EMBL GEMs Sporolactobacillus nakayamae ATCC 700379: Transport, extracellular
Organism: Sporolactobacillus nakayamae ATCC 700379
32 reactions and 16 genes.
The model file names no subsystems; reactions are grouped by the subsystem or pathway that their identifiers have in BiGG, VMH, KEGG or MetaCyc, so a group may be only a fragment of its pathway.

- Acetaldehyde [extracellular space] ⇌ Acetaldehyde [cytosol]. Acetaldehyde reversible transport, spontaneous (no gene).
- L-Alanine [extracellular space] + H+ [extracellular space] ⇌ L-Alanine [cytosol] + H+ [cytosol]. L alanine reversible transport via proton symport, encoded by WP_093671111.1.
- L-Arginine [extracellular space] + H+ [extracellular space] → L-Arginine [cytosol] + H+ [cytosol]. L arganine reversible transport via proton symport, encoded by WP_093673390.1.
- L-Arginine [extracellular space] ⇌ L-Arginine [cytosol]. ARGtiDF, encoded by WP_093670396.1.
- Benzoate [extracellular space] ⇌ Benzoate [cytosol]. Benzoate transport (diffusion), spontaneous (no gene).
- 1,5-Diaminopentane [cytosol] + H+ [extracellular space] + L-Lysine [extracellular space] → H+ [cytosol] + L-Lysine [cytosol] + 1,5-Diaminopentane [extracellular space]. Lysine/Cadaverine antiporter, no gene assigned.
- L-Lysine [extracellular space] ⇌ L-Lysine [cytosol]. LYStiDF, encoded by WP_093670396.1.
- Choline [extracellular space] + H+ [extracellular space] ⇌ Choline [cytosol] + H+ [cytosol]. Choline transport via proton symport, no gene assigned.
- CO2 [extracellular space] ⇌ CO2 [cytosol]. CO2 transporter via diffusion, spontaneous (no gene).
- H+ [extracellular space] + D-Lactate [extracellular space] ⇌ H+ [cytosol] + D-Lactate [cytosol]. D lactate transport via proton symport, encoded by WP_093672072.1.
- ATP [cytosol] + H2O [cytosol] + Deoxyribose [extracellular space] → ADP [cytosol] + H+ [cytosol] + Phosphate [cytosol] + Deoxyribose [cytosol]. Deoxyribose transport via ABC system, no gene assigned.
- D-Glucose [extracellular space] + H+ [extracellular space] → D-Glucose [cytosol] + H+ [cytosol]. D-glucose transport in via proton symport, encoded by WP_093674542.1.
- Glycolate [extracellular space] + H+ [extracellular space] ⇌ Glycolate [cytosol] + H+ [cytosol]. Glycolate transport via proton symport, reversible, encoded by WP_093672072.1.
- Glycerol [cytosol] ⇌ Glycerol [extracellular space]. Glycerol transport via channel, encoded by WP_093674585.1.
- Glycine [extracellular space] + H+ [extracellular space] ⇌ Glycine [cytosol] + H+ [cytosol]. Glycine reversible transport via proton symport, encoded by WP_093671111.1 or WP_093674445.1.
- Guanine [extracellular space] + H+ [extracellular space] → Guanine [cytosol] + H+ [cytosol]. Guanine reversible transport via proton symport, encoded by WP_093672959.1.
- H2O [extracellular space] ⇌ H2O [cytosol]. H2O transport via diffusion, spontaneous (no gene).
- Hydrogen sulfide [extracellular space] ⇌ Hydrogen sulfide [cytosol]. H2St, spontaneous (no gene).
- H+ [extracellular space] + Hypoxanthine [extracellular space] → H+ [cytosol] + Hypoxanthine [cytosol]. Hypoxanthine reversible transport via proton symport, encoded by WP_093672959.1.
- H+ [extracellular space] + Indole [extracellular space] ⇌ H+ [cytosol] + Indole [cytosol]. Indole transport via proton symport, reversible, no gene assigned.
- H+ [extracellular space] + Potassium [extracellular space] → H+ [cytosol] + Potassium [cytosol]. Potassium reversible transport  via proton symport, encoded by WP_093674605.1 or WP_093674664.1 or (WP_093674664.1 and WP_093674669.1).
- H+ [extracellular space] + L-Lactate [extracellular space] ⇌ H+ [cytosol] + L-Lactate [cytosol]. L lactate reversible transport via proton symport, encoded by WP_093672072.1.
- H+ [extracellular space] + L-Lysine [extracellular space] → H+ [cytosol] + L-Lysine [cytosol]. L lysine reversible transport via proton symport, encoded by WP_093670901.1.
- H+ [extracellular space] + D-Mannose [extracellular space] → H+ [cytosol] + D-Mannose [cytosol]. D mannose transport in via proton symport, encoded by WP_093674542.1.
- Sodium [cytosol] + H+ [extracellular space] → H+ [cytosol] + Sodium [extracellular space]. Sodium proton antiporter  HNA is 11, encoded by WP_093674582.1.
- Ammonium [extracellular space] ⇌ Ammonium [cytosol]. Ammonia reversible transport, encoded by WP_093668906.1 (can also be spontaneous).
- O2 [extracellular space] ⇌ O2 [cytosol]. O2 transport  diffusion, spontaneous (no gene).
- Ornithine [extracellular space] ⇌ Ornithine [cytosol]. Ornithine transport via diffusion, encoded by WP_093670396.1.
- H+ [extracellular space] + Phosphate [extracellular space] ⇌ H+ [cytosol] + Phosphate [cytosol]. Phosphate reversible transport via symport, encoded by WP_093671662.1.
- Pyridoxine [extracellular space] ⇌ Pyridoxine [cytosol]. Pyridoxine transport via diffusion, no gene assigned.
- Spermidine [cytosol] + H+ [extracellular space] → H+ [cytosol] + Spermidine [extracellular space]. Spermidine transport out via proton antiport, encoded by WP_093671297.1.
- H+ [extracellular space] + Thiamin [extracellular space] → H+ [cytosol] + Thiamin [cytosol]. Thiamine transport in via proton symport, no gene assigned.